A KEGG organism pathway
Organism: Nocardia yamanashiensis (Prokaryotes > Bacteria > Actinomycetota > Nocardia)
Genes are placed on KEGG's reference pathway by orthology. The organism may not use every step.

Reactions:
3-Hydroxyanthranilate => Cinnavalininate. 2 3-Hydroxyanthranilate + 4 Oxygen <=> Cinnavalininate + 2 Superoxide + 2 Hydrogen peroxide + 2 H+ (R02670, EC 1.11.1.21, 1.11.1.6). Catalysed by catalase: LTV02_03980, LTV02_29915; catalase-peroxidase: katG (LTV02_11385).
Indole-3-acetaldehyde => Indole-3-acetate. Indole-3-acetaldehyde + NAD+ + H2O <=> Indole-3-acetate + NADH + H+ (R02678, EC 1.2.1.3). Catalysed by aldehyde dehydrogenase (NAD+): LTV02_08665, LTV02_23000, LTV02_29795, LTV02_32745.
(Indol-3-yl)acetamide => Indole-3-acetate. (Indol-3-yl)acetamide + H2O <=> Indole-3-acetate + Ammonia (R03096, EC 3.5.1.4). Catalysed by amidase: LTV02_36995, LTV02_03085, LTV02_05945, LTV02_18645, LTV02_23600, LTV02_29380.
3-Indoleacetonitrile => Indole-3-acetate. 3-Indoleacetonitrile + 2 H2O <=> Indole-3-acetate + Ammonia (R03093, EC 3.5.5.1). Catalysed by nitrilase: LTV02_26675, LTV02_26685.
3-Hydroxykynurenamine => 4,8-Dihydroxyquinoline. 3-Hydroxykynurenamine + Oxygen <=> 4,8-Dihydroxyquinoline + Ammonia + Hydrogen peroxide (R04907, EC 1.4.3.4). Catalysed by monoamine oxidase: LTV02_03890, LTV02_16285, LTV02_16425, LTV02_19880.
2-Oxoadipate => Glutaryl-CoA. 2-Oxoadipate + CoA + NAD+ <=> Glutaryl-CoA + CO2 + NADH + H+ (R01933, EC 1.2.1.-). Catalysed by dihydrolipoyl dehydrogenase: lpdA (LTV02_25175).
Glutaryl-CoA => Crotonoyl-CoA. Glutaryl-CoA + Electron-transferring flavoprotein <=> Crotonoyl-CoA + Reduced electron-transferring flavoprotein + CO2 (R02488, EC 1.3.8.6). Catalysed by glutaryl-CoA dehydrogenase: LTV02_21910.
Crotonoyl-CoA => (S)-3-Hydroxybutanoyl-CoA. (S)-3-Hydroxybutanoyl-CoA <=> Crotonoyl-CoA + H2O (R03026, EC 4.2.1.17). Catalysed by enoyl-CoA hydratase: LTV02_25515, LTV02_04645, LTV02_00115; 3-hydroxyacyl-CoA dehydrogenase / enoyl-CoA hydratase / 3-hydroxybutyryl-CoA epimerase: LTV02_37545, LTV02_30160.
(S)-3-Hydroxybutanoyl-CoA => Acetoacetyl-CoA. (S)-3-Hydroxybutanoyl-CoA + NAD+ <=> Acetoacetyl-CoA + NADH + H+ (R01975, EC 1.1.1.35). Catalysed by 3-hydroxyacyl-CoA dehydrogenase / enoyl-CoA hydratase / 3-hydroxybutyryl-CoA epimerase: LTV02_37545, LTV02_30160.
Acetoacetyl-CoA => Acetyl-CoA. 2 Acetyl-CoA <=> CoA + Acetoacetyl-CoA (R00238, EC 2.3.1.9). Catalysed by acetyl-CoA C-acetyltransferase: LTV02_36110, LTV02_37550, LTV02_15330, LTV02_15340, LTV02_21955, LTV02_28690, LTV02_28705, LTV02_28780, LTV02_30165, LTV02_32025, LTV02_32825.
5-Hydroxykynurenamine => 4,6-Dihydroxyquinoline. 5-Hydroxykynurenamine + H2O + Oxygen <=> 4,6-Dihydroxyquinoline + Ammonia + Hydrogen peroxide + H2O (R04908, EC 1.4.3.4). Catalysed by monoamine oxidase: LTV02_03890, LTV02_16285, LTV02_16425, LTV02_19880.
Serotonin => 5-Hydroxyindoleacetaldehyde. Serotonin + H2O + Oxygen <=> 5-Hydroxyindoleacetaldehyde + Ammonia + Hydrogen peroxide (R02908, EC 1.4.3.4). Catalysed by monoamine oxidase: LTV02_03890, LTV02_16285, LTV02_16425, LTV02_19880.
5-Hydroxyindoleacetaldehyde => 5-Hydroxyindoleacetate. 5-Hydroxyindoleacetaldehyde + NAD+ + H2O <=> 5-Hydroxyindoleacetate + H+ + NADH (R04903, EC 1.2.1.3). Catalysed by aldehyde dehydrogenase (NAD+): LTV02_08665, LTV02_23000, LTV02_29795, LTV02_32745.
Tryptamine => Indole-3-acetaldehyde. Tryptamine + H2O + Oxygen <=> Indole-3-acetaldehyde + Ammonia + Hydrogen peroxide (R02173, EC 1.4.3.4). Catalysed by monoamine oxidase: LTV02_03890, LTV02_16285, LTV02_16425, LTV02_19880.

This pathway is Tryptophan metabolism - Nocardia yamanashiensis.
KEGG pathway nya00380
Class: Metabolism > Amino acid metabolism
